Fatty acid biosynthesis in Myroides indicus

Class: Lipid metabolism. Proteins placed by automatic annotation (unreviewed entries).

Member: enoyl-[acyl-carrier-protein] reductase (NADH) (EC 1.3.1.9); trans-2-enoyl-CoA reductase (NAD(+)) (EC 1.3.1.44). Genes: fabV (C8P70_10435, A0A4R7F1Y4)
  a 2,3-saturated acyl-[ACP] + NAD(+) = a (2E)-enoyl-[ACP] + NADH + H(+) [RHEA:10240]
  a 2,3-saturated acyl-CoA + NAD(+) = a (2E)-enoyl-CoA + NADH + H(+) [RHEA:18177]
Member: beta-ketoacyl-[acyl-carrier-protein] synthase III (EC 2.3.1.180). Genes: fabH (C8P70_10458, A0A4R7FB38), fabH (C8P70_10226, A0A4R7FCI2), fabH (C8P70_10876, A0A4V3E8Y1)
  malonyl-[ACP] + acetyl-CoA + H(+) = 3-oxobutanoyl-[ACP] + CO2 + CoA [RHEA:12080]
Member: 3-oxoacyl-[acyl-carrier-protein] reductase (EC 1.1.1.100). Genes: C8P70_10420 (A0A4V3E930)
  a (3R)-hydroxyacyl-[ACP] + NADP(+) = a 3-oxoacyl-[ACP] + NADPH + H(+) [RHEA:17397]
Member: beta-ketoacyl-[acyl-carrier-protein] synthase I (EC 2.3.1.41); beta-ketoacyl-[acyl-carrier-protein] synthase II (EC 2.3.1.179). Genes: C8P70_11926 (A0A4R7ES48), C8P70_1039 (A0A4R7FC36)
  a fatty acyl-[ACP] + malonyl-[ACP] + H(+) = a 3-oxoacyl-[ACP] + holo-[ACP] + CO2 [RHEA:22836]
  (9Z)-hexadecenoyl-[ACP] + malonyl-[ACP] + H(+) = 3-oxo-(11Z)-octadecenoyl-[ACP] + holo-[ACP] + CO2 [RHEA:55040]
Other members. Genes: C8P70_10225 (A0A4R7F9X0), acpP (C8P70_11925, A0A4V6Q0P1)
